Organism: Sulfitobacter delicatus. Proteins placed by automatic annotation (unreviewed entries).

Member: dTDP-4-dehydrorhamnose 3,5-epimerase (EC 5.1.3.13). Genes: SAMN04489759_106176 (A0A1G7TDD5)
  dTDP-4-dehydro-6-deoxy-alpha-D-glucose = dTDP-4-dehydro-beta-L-rhamnose [RHEA:16969]
Member: dTDP-4-dehydrorhamnose reductase (EC 1.1.1.133). Genes: SAMN04489759_106178 (A0A1G7TFH4)
  dTDP-beta-L-rhamnose + NADP(+) = dTDP-4-dehydro-beta-L-rhamnose + NADPH + H(+) [RHEA:21796]

Pathway: dTDP-L-rhamnose biosynthesis (carbohydrate biosynthesis) in Sulfitobacter delicatus.
